A KEGG organism pathway
Organism: Mycobacterium burgundiense (Prokaryotes > Bacteria > Actinomycetota > Mycolicibacterium)
Projected from a reference pathway through KEGG orthologs, so not all of it need apply to this organism.
Only part of this genome's gene assignments is listed here.

Genes:
* MU0053_000012: peptidylprolyl isomerase [K03767; EC 5.2.1.8]

This pathway is Viral life cycle - HIV-1 - Mycobacterium burgundiense.
KEGG pathway mbug03250
Class: Genetic Information Processing > Information processing in viruses
